Gut microbiome atlas model msp_0653: Sulfur metabolism
Organism: Muribaculaceae bacterium sp2 (metagenomic species pangenome msp_0653)
5 reactions.
The model file names no subsystems; reactions are grouped by the subsystem or pathway that their identifiers have in BiGG, VMH, KEGG or MetaCyc, so a group may be only a fragment of its pathway.

1. 3'-Phospho-5'-adenylyl sulfate 3'(2')-phosphohydrolase (rxn00360), EC 3.1.3.7
   H2O + 3-phosphoadenylylsulfate => Phosphate + H+ + APS  (cytosol)

2. Sulfur:oxygen oxidoreductase (rxn00565), EC 1.13.11.18
   H2O + O2 + S => H+ + Sulfite  (cytosol)

3. Sulfite:oxygen oxidoreductase (rxn00383), EC 1.8.3.1
   H2O + O2 + Sulfite => H2O2 + Sulfate + H+  (cytosol)

4. hydrogen-sulfide:NADP+ oxidoreductase (rxn00623), EC 1.8.1.2, 1.8.2.2
   3 NADPH + 4 H+ + Sulfite => 3 H2O + 3 NADP + H2S  (cytosol)

5. alkanesulfonate, reduced-FMN:oxygen oxidoreductase (rxn07204), EC 1.14.14.5
   O2 + FMNH2 + Alkanesulfonate => H2O + FMN + Sulfite + RCHO  (cytosol)